# Cell cycle organisation > mitosis and meiosis > meiotic recombination

Organism: Vaccinium macrocarpon
Source: MapMan bin assignment (PLAZA 5.0)

Cell cycle organisation > mitosis and meiosis > meiotic recombination > meiotic initiation (5):
vmacro20635, vmacro09917, vmacro08149, vmacro06820, vmacro01062

Cell cycle organisation > mitosis and meiosis > meiotic recombination > meiotic double strand break initiation (9):
- vmacro15590
- vmacro11411
- vmacro15591
- vmacro20940
- vmacro20941
- vmacro06062
- vmacro06474
- vmacro02927
- vmacro17744

Cell cycle organisation > mitosis and meiosis > meiotic recombination > meiotic double strand break processing (5):
vmacro15566 vmacro21179 vmacro21180 vmacro20436 vmacro09564

Cell cycle organisation > mitosis and meiosis > meiotic recombination > DNA strand exchange (16):
- vmacro00064
- vmacro01371
- vmacro04273
- vmacro06011
- vmacro06016
- vmacro07416
- vmacro10828
- vmacro13415
- vmacro14225
- vmacro15377
- vmacro15381
- vmacro17144
- vmacro17181
- vmacro17211
- vmacro17614
- vmacro19553

Cell cycle organisation > mitosis and meiosis > meiotic recombination > meiotic crossover (31):
vmacro00189, vmacro00516, vmacro00754, vmacro02841, vmacro03232, vmacro05953, vmacro06689, vmacro09701, vmacro11972, vmacro12878, vmacro13001, vmacro13722, vmacro13723, vmacro13724, vmacro14431, vmacro14926, vmacro15619, vmacro16689, vmacro17637, vmacro17835, vmacro18269, vmacro18796, vmacro18810, vmacro19135, vmacro19180,
vmacro19294, vmacro20628, vmacro20974, vmacro21271, vmacro22821, vmacro23112

Cell cycle organisation > mitosis and meiosis > meiotic recombination > meiotic exit (1):
- vmacro22148

Identifier: 13.3.5
Parent bin: Cell cycle organisation > mitosis and meiosis
Child terms with annotated genes: Cell cycle organisation > mitosis and meiosis > meiotic recombination > meiotic initiation (5); Cell cycle organisation > mitosis and meiosis > meiotic recombination > meiotic double strand break initiation (9); Cell cycle organisation > mitosis and meiosis > meiotic recombination > meiotic double strand break processing (5); Cell cycle organisation > mitosis and meiosis > meiotic recombination > DNA strand exchange (16); Cell cycle organisation > mitosis and meiosis > meiotic recombination > meiotic crossover (31); Cell cycle organisation > mitosis and meiosis > meiotic recombination > meiotic exit (1)
